EMBL GEMs Megasphaera cerevisiae DSM 20462: Methionine Metabolism
Organism: Megasphaera cerevisiae DSM 20462
15 reactions and 9 genes.
The model file names no subsystems; reactions are grouped by the subsystem or pathway that their identifiers have in BiGG, VMH, KEGG or MetaCyc, so a group may be only a fragment of its pathway.

- Acetyl-CoA + L-Homoserine ⇌ CoA + O Acetyl L homoserine in the cytosol. Homoserine O trans acetylase (EC 2.3.1.31), encoded by B5D51_RS04495 [WP_048513539_1] or B5D51_RS04500 [WP_048513540_1].
- Hydrogen sulfide + O Acetyl L homoserine → Acetate + H+ + L-Homocysteine in the cytosol. O acetylhomoserine  thiol  lyase (EC 2.5.1.49), encoded by B5D51_RS04500 [WP_048513540_1] or B5D51_RS07280 [WP_048513833_1].
- S-Adenosyl-L-homocysteine + H2O ⇌ Adenosine + L-Homocysteine in the cytosol. Adenosylhomocysteinase (EC 3.3.1.1), encoded by B5D51_RS01850 [WP_048512883_1].
- 5-Methyltetrahydrofolate + L-Homocysteine → H+ + L-Methionine + 5,6,7,8-Tetrahydrofolate in the cytosol. Methionine synthase (EC 2.1.1.13), encoded by B5D51_RS03100 [WP_048512793_1] or B5D51_RS04965 [WP_048512983_1].
- ATP + H2O + L-Methionine → S-Adenosyl-L-methionine + Phosphate + Diphosphate in the cytosol. Methionine adenosyltransferase (EC 2.5.1.6), encoded by metK [WP_048512867_1] or metK [WP_048513687_1].
- S-Adenosyl-L-methionine + Cytosine ⇌ S-Adenosyl-L-homocysteine + H+ + 5-Methylcytosine in the cytosol. Cytosine 5 methyltransferase (EC 2.1.1.37), no gene assigned.
- H2O + L-Methionine → 2-Oxobutanoate + Ammonium + Methanethiol in the cytosol. Methionine g lyase (EC 4.4.1.11), encoded by B5D51_RS12825 [WP_048514531_1].
- L-Cysteine + O Acetyl L homoserine → Acetate + L-Cystathionine + H+ in the cytosol. Metb1 (EC 2.5.1.48), encoded by B5D51_RS07280 [WP_048513833_1].
- L-Cystathionine + H2O → 2-Oxobutanoate + L-Cysteine + Ammonium in the cytosol. Cystathionine g lyase (EC 4.4.1.1), encoded by B5D51_RS07280 [WP_048513833_1].
- L-Cysteine + O-Succinyl-L-homoserine → L-Cystathionine + H+ + Succinate in the cytosol. O-succinylhomoserine lyase (L-cysteine) (EC 2.5.1.48), encoded by B5D51_RS07280 [WP_048513833_1].
- L-Cystathionine + H2O → L-Homocysteine + Ammonium + Pyruvate in the cytosol. Cystathionine b-lyase (EC 4.4.1.8), encoded by B5D51_RS07280 [WP_048513833_1] or B5D51_RS07275 [WP_048513834_1].
- L-Homoserine + Succinyl-CoA → CoA + O-Succinyl-L-homoserine in the cytosol. Homoserine O-succinyltransferase (EC 2.3.1.46), encoded by B5D51_RS04495 [WP_048513539_1].
- Hydrogen sulfide + O-Succinyl-L-homoserine → L-Homocysteine + Succinate in the cytosol. O succinylhomoserine lyase  H2S (EC 2.5.1.-, 2.5.1.48), encoded by B5D51_RS07280 [WP_048513833_1].
- Hydrogen sulfide + O-Succinyl-L-homoserine → H+ + L-Homocysteine + Succinate in the cytosol. O-succinylhomoserine lyase (H2S) (EC 2.5.1.48), encoded by B5D51_RS04500 [WP_048513540_1] or B5D51_RS07280 [WP_048513833_1].
- H2O + O-Succinyl-L-homoserine → 2-Oxobutanoate + H+ + Ammonium + Succinate in the cytosol. O succinylhomoserine lyase  elimination   reversible (EC 4.2.99.9), encoded by B5D51_RS07280 [WP_048513833_1].

Genes: B5D51_RS01850, B5D51_RS04500, B5D51_RS07280, B5D51_RS07275, B5D51_RS04495, metK, B5D51_RS12825, B5D51_RS03100, B5D51_RS04965